One subsystem of EMBL GEMs Wenyingzhuangia marina DSM 100572, a genome-scale metabolic model of Wenyingzhuangia marina DSM 100572: 9 reactions and 8 genes.
The model file names no subsystems; reactions are grouped by the subsystem or pathway that their identifiers have in BiGG, VMH, KEGG or MetaCyc, so a group may be only a fragment of its pathway.

- 2-Amino-4-hydroxy-6-(erythro-1,2,3-trihydroxypropyl)dihydropteridine triphosphate + 3 H2O => Dihydroneopterin + 2 H+ + 3 Phosphate in the cytosol. Alkaline phosphatase  Dihydroneopterin (EC 3.1.3.1), encoded by WP_073118187.1 or WP_073118598.1.
- 7,8-Dihydrofolate + NADP+ <=> NADPH + Folate in the cytosol. Dihydrofolate reductase, encoded by WP_084730277.1.
- Glycolaldehyde + H2O + NAD+ => Glycolate + 2 H+ + NADH in the cytosol. Glycolaldehyde dehydrogenase (EC 1.2.1.21), no gene assigned.
- 5,10-Methylenetetrahydrofolate + NADP+ <=> 5,10-Methenyltetrahydrofolate + NADPH in the cytosol. Methylenetetrahydrofolate dehydrogenase (NADP) (EC 1.5.1.5), encoded by WP_073121542.1.
- H2O + 5,10-Methenyltetrahydrofolate <=> 10-Formyltetrahydrofolate + H+ in the cytosol. Methenyltetrahydrofolate cyclohydrolase (EC 3.5.4.9), encoded by WP_073121542.1.
- 10-Formyltetrahydrofolate + H2O => Formate + H+ + 5,6,7,8-Tetrahydrofolate in the cytosol. Formyltetrahydrofolate deformylase (EC 3.5.1.10), encoded by WP_073122495.1.
- H2O + 5,10-Methenyltetrahydrofolate => 5-Formyltetrahydrofolate + H+ in the cytosol. Tetrahydrofolate aminomethyltransferase (EC 2.1.2.10), encoded by WP_073119643.1.
- 5-Formyltetrahydrofolate + H+ => H2O + 5,10-Methenyltetrahydrofolate in the cytosol. Aminomethyltransferase (EC 2.1.2.10), encoded by WP_073120389.1 or WP_073121381.1.
- 5-Formyltetrahydrofolate + ATP => ADP + 5,10-Methenyltetrahydrofolate + Phosphate in the cytosol. 5 formethyltetrahydrofolate cyclo ligase (EC 6.3.3.2), encoded by WP_073121381.1.

Genes: WP_073118187.1, WP_073118598.1, WP_084730277.1, WP_073120389.1, WP_073121381.1, WP_073122495.1, WP_073121542.1, WP_073119643.1

Subsystem: Folate Metabolism